Organism: Simplicispira suum. Proteins placed by automatic annotation (unreviewed entries).

Member: thymidylate synthase (EC 2.1.1.45). Genes: thyA (C6571_15240, A0A2S0N5R8)
  dUMP + (6R)-5,10-methylene-5,6,7,8-tetrahydrofolate = 7,8-dihydrofolate + dTMP [RHEA:12104]

Pathway: dTTP biosynthesis (pyrimidine metabolism) in Simplicispira suum.
